A KEGG organism pathway
Organism: Aquisphaera giovannonii (Prokaryotes > Bacteria > Planctomycetota > Aquisphaera)
Derived from the reference map by orthology, which does not show that the pathway is active here.

Reactions:
  Daidzin => Daidzein. Daidzin + H2O <=> Daidzein + beta-D-Glucose (R13051, EC 3.2.1.21). Catalysed by beta-glucosidase: bglX (OJF2_62760), xyl3A (OJF2_70740), bglX (OJF2_78530); beta-glucosidase: bglA_1 (OJF2_40630).
  Genistin => Genistein. Genistin + H2O <=> Genistein + beta-D-Glucose (R13052, EC 3.2.1.21). Catalysed by beta-glucosidase: bglX, xyl3A; beta-glucosidase: bglA_1.
  Rutin => Isoquercitrin. Rutin + H2O <=> Isoquercitrin + beta-L-Rhamnose (R13063, EC 3.2.1.40). Catalysed by alpha-L-rhamnosidase: OJF2_73240.
  Isoquercitrin => Quercetin. Isoquercitrin + H2O <=> Quercetin + beta-D-Glucose (R13065, EC 3.2.1.21). Catalysed by beta-glucosidase: bglX, xyl3A; beta-glucosidase: bglA_1.
  Naringin => Naringenin 7-O-beta-D-glucoside. Naringin + H2O <=> Naringenin 7-O-beta-D-glucoside + beta-L-Rhamnose (R13064, EC 3.2.1.40). Catalysed by alpha-L-rhamnosidase: OJF2_73240.
  Naringenin 7-O-beta-D-glucoside => Naringenin. Naringenin 7-O-beta-D-glucoside + H2O <=> Naringenin + beta-D-Glucose (R13081, EC 3.2.1.21). Catalysed by beta-glucosidase: bglX, xyl3A; beta-glucosidase: bglA_1.

Name of this pathway: Degradation of flavonoids - Aquisphaera giovannonii
KEGG pathway agv00946
Class: Metabolism > Biosynthesis of other secondary metabolites

Flavonoids are polyphenolic compounds with the C6-C3-C6 skeleton structure. Natural flavonoids, including their O-glycoside and C-glycoside forms, are synthesized as plant secondary metabolites and thus ubiquitously found in foods of plant origin. Because of the potential health benefits of dietary flavonoids, there has been much interest in characterizing the involvement of gut microbiome and identifying key metabolites and their interactions. For example, equol metabolized from soy products is known to have estrogenic activity.
